Ribosome - Pseudomonas silvicola
KEGG pathway psiv03010
Organism: Pseudomonas silvicola (Prokaryotes > Bacteria > other Gammaproteobacteria > Pseudomonas)
Genes are placed on KEGG's reference pathway by orthology. The organism may not use every step.
Only part of this genome's gene assignments is listed here.
Class: Genetic Information Processing > Translation

Genes
- rplA (LZ023_07560): large subunit ribosomal protein L1 [K02863]
- rplJ (LZ023_07565): large subunit ribosomal protein L10 [K02864]
- rplK (LZ023_07555): large subunit ribosomal protein L11 [K02867]
- rplN (LZ023_07660): large subunit ribosomal protein L14 [K02874]
- rplO (LZ023_07705): large subunit ribosomal protein L15 [K02876]
- rplP (LZ023_07645): large subunit ribosomal protein L16 [K02878]
- rplQ (LZ023_07740): large subunit ribosomal protein L17 [K02879]
- rplR (LZ023_07690): large subunit ribosomal protein L18 [K02881]
- rplT (LZ023_14405): large subunit ribosomal protein L20 [K02887]
- rplU (LZ023_08780): large subunit ribosomal protein L21 [K02888]
- rplU (LZ023_08800): large subunit ribosomal protein L21 [K02888]
- rplV (LZ023_07635): large subunit ribosomal protein L22 [K02890]
- rplW (LZ023_07620): large subunit ribosomal protein L23 [K02892]
- rplX (LZ023_07665): large subunit ribosomal protein L24 [K02895]
- LZ023_34330: 50S ribosomal protein L25/general stress protein Ctc [K02897]
- rpmA (LZ023_08785): large subunit ribosomal protein L27 [K02899]
- rpmA (LZ023_08805): large subunit ribosomal protein L27 [K02899]
- rpmB (LZ023_05325): large subunit ribosomal protein L28 [K02902]
- rpmC (LZ023_07650): large subunit ribosomal protein L29 [K02904]
- rplC (LZ023_07610): large subunit ribosomal protein L3 [K02906]
- rpmD (LZ023_07700): large subunit ribosomal protein L30 [K02907]
- rpmE (LZ023_02045): large subunit ribosomal protein L31 [K02909]
- rpmF (LZ023_13285): large subunit ribosomal protein L32 [K02911]
- rpmG (LZ023_05330): large subunit ribosomal protein L33 [K02913]
- rpmH (LZ023_04325): large subunit ribosomal protein L34 [K02914]
- rpmI (LZ023_14400): large subunit ribosomal protein L35 [K02916]
- rpmJ (LZ023_07715): large subunit ribosomal protein L36 [K02919]
- rplE (LZ023_07670): large subunit ribosomal protein L5 [K02931]
- rplL (LZ023_07570): large subunit ribosomal protein L7/L12 [K02935]
- rplI (LZ023_01335): large subunit ribosomal protein L9 [K02939]
- rpsA (LZ023_12615): small subunit ribosomal protein S1 [K02945]
- rpsK (LZ023_07725): small subunit ribosomal protein S11 [K02948]
- rpsL (LZ023_07585): small subunit ribosomal protein S12 [K02950]
- rpsM (LZ023_07720): small subunit ribosomal protein S13 [K02952]
- rpsN (LZ023_07675): small subunit ribosomal protein S14 [K02954]
- rpsO (LZ023_00340): small subunit ribosomal protein S15 [K02956]
- rpsP (LZ023_32745): small subunit ribosomal protein S16 [K02959]
- rpsQ (LZ023_07655): small subunit ribosomal protein S17 [K02961]
- rpsR (LZ023_01345): small subunit ribosomal protein S18 [K02963]
- rpsS (LZ023_07630): small subunit ribosomal protein S19 [K02965]
- rpsB (LZ023_11700): small subunit ribosomal protein S2 [K02967]
- rpsU (LZ023_07240): small subunit ribosomal protein S21 [K02970]
- rpsC (LZ023_07640): small subunit ribosomal protein S3 [K02982]
- rpsD (LZ023_07730): small subunit ribosomal protein S4 [K02986]
- rpsE (LZ023_07695): small subunit ribosomal protein S5 [K02988]
- rpsF (LZ023_01350): small subunit ribosomal protein S6 [K02990]
- rpsG (LZ023_07590): small subunit ribosomal protein S7 [K02992]
- rpsH (LZ023_07680): small subunit ribosomal protein S8 [K02994]
- rpsI (LZ023_09575): small subunit ribosomal protein S9 [K02996]
